pelargonidin conjugates biosynthesis

Organism: Camellia sinensis
Source: TeaCyc enzyme list, placed on PMN pathways by enzyme name (computationally predicted pathway/genome database)

Identifier: PWY-5139
Pathway class: Anthocyanin Biosynthesis
Part of: superpathway of anthocyanin biosynthesis (from pelargonidin 3-O-glucoside)
Linked pathways: pelargonidin-3,5-di-O-β-D-glucoside -> salvianin biosynthesis
Expected taxonomic range: Magnoliopsida
Expected taxonomic range: Magnoliopsida
References: PMID 10066805, 10845463, 12481098, 11905966, 751641, 680134

Summary (from the reference record of this pathway):
General background: Anthocyanins are produced in two distinguished sets of reactions, the first one (early-stage) leading to the first stable anthocyanidin, i.e. anthocyanidin-3-O-glucosides (anthocyanin biosynthesis) and the second one (late-stage) comprising further modification of those compounds such as glycosylation, acylation and methylation (this pathway). These late-stage reactions are concerned with fine adjustment for a variety of floral color which is diverse and less understood than the steps involved in the early-stage reactions [PMID 10066805] [PMID 10845463]. The decoration of pelargonidin (this pathway) is typical for a variety of plants such as Perilla frutescens, Verbena hybrida, Silene dioica [PMID 10066805] and Dahlia variabilis [PMID 12481098]. Many of the above mentioned plants are characterized by anthocyanins that are intermediately 5-O-glucosylated. About the pathway: All the modifications of the anthocyanidin-3-O-glucosides contribute to the stability of the anthocyanins and/or the refinement of the colors which appear in flowers and fruits. The 5-O-glucosylation of anthocyanidin-3-O-glucosides, catalyzed by the anthocyanin 5-O-glucosyltransferase (5-GT) does not significantly change the color of anthocyanins but is important for further modification of anthocyanin molecules [PMID 11905966] [PMID 10066805]. It has been discussed that these modifications increase the stability and color variation towards purple hues by inter- and intramolecular stacking of the anthocyanins with polyphenols. A significant contribution to intensification of color and color shift towards blue is accomplished by aromatic acylation with hydroxycinnamic acids of the anthocyanin molecules due to a bathochromic shift. The enzyme catalyzing this step, anthocyanin 3-O-glucoside-6"-O-acyltransferase has been characterized in Perilla frutescens [PMID 10845463]. The exact metabolic succession of aromatic acylation (C-ring 3-position, A-ring 5-position) of the anthocyanin glucosides (mono-, diglucoside) is not known and may depend on the species involved (compare salvianin biosynthesis and gentiodelphin biosynthesis). The other type of acylation that commonly contributes to furnish anthocyanins and many other secondary metabolites, i.e. aliphatic acylation, such as malonylation is thought to enhance pigment solubility in water, protect the anthocyanins from enzymatic degradation and facilitates the uptake of anthocyanins into vacuoles. The malonylation of anthocyanins, for instance catalyzed by the anthocyanidin 3-O-glucoside-6"-O-malonyltransferase [PMID 12481098] generally occurs under strict regiocontrol during the late stage of their biosynthesis. Other modifications of the anthocyanins involve further glycosylations catalyzed by anthocyanidin 3-O-glucoside-6"-O-rhamnosyltransferase and anthocyanidin 3-O-rutinoside-5-O-glucosyltransferase [PMID 751641]. Rhamnosylation appears to be a frequent step altering the structure of compounds and the nucleoside has been shown to be produced in plants, e.g. in red campion [PMID 680134].

Reaction steps:
1. UDP-β-L-rhamnose + pelargonidin-3-O-β-D-glucoside => pelargonidin-3-O-rutinoside + UDP + H+ (EC 2.4.1.-; RXN-7830)
   no enzyme is linked to this step in the database
2. UDP-α-D-glucose + pelargonidin-3-O-rutinoside => pelargonidin-3-O-rutinoside-5-O-β-D-glucoside + UDP + H+ (EC 2.4.1.116; RXN-7832)
   no enzyme is linked to this step in the database
3. pelargonidin-3-O-β-D-glucoside + UDP-α-D-glucose => pelargonidin-3,5-di-O-β-D-glucoside + UDP (EC 2.4.1; RXN-7828)
   no enzyme is linked to this step in the database
4. pelargonidin-3-O-β-D-glucoside + malonyl-CoA => pelargonidin-3-O-(6-O-malonyl-β-D-glucoside) + coenzyme A (EC 2.3.1.171; RXN-7834)
   no enzyme is linked to this step in the database
5. pelargonidin-3-O-β-D-glucoside + (E)-caffeoyl-CoA => pelargonidin 3-O-β-D-caffeoylglucoside + pelargonidin 3-O-β-D-caffeoylglucoside + coenzyme A (EC 2.3.1; RXN-7997)
   enzyme: pelargonidin 3-O-glucoside 6''-O-caffeoyltransferase, encoded by CSS0023847
6. (E)-4-coumaroyl-CoA + pelargonidin-3-O-β-D-glucoside => pelargonidin 3-O-β-D-p-coumaroylglucoside + coenzyme A (EC 2.3.1.-; RXN-7998)
   enzyme: anthocyanidin 3-O-glucoside 6''-O-acyltransferase, encoded by CSS0041075, CSS0011987, CSS0012346, CSS0031453, CSS0012600, CSS0046567, CSS0019448
   enzyme: pelargonidin 3-O-glucoside 6''-O-p-coumaroyltransferase, encoded by CSS0023847

Genes (8): CSS0023847, CSS0041075, CSS0011987, CSS0012346, CSS0031453, CSS0012600, CSS0046567, CSS0019448
